Purine metabolism in Cohnella cholangitidis
Subsystem of 2598458.3 (emmamglass/ProbioticsAndWomensHealth), a genome-scale metabolic model of Cohnella cholangitidis. It holds 86 reactions and 184 genes.
The model file names no subsystems; reactions are grouped by the subsystem or pathway that their identifiers have in BiGG, VMH, KEGG or MetaCyc, so a group may be only a fragment of its pathway.
Identifiers like dvm:DvMF_1407 are KEGG genes, often of other species, which seem to stand in for this genome's matching genes.

reaction | equation | compartment | EC | gene rule | PMID
Adenylate Cyclase, Nucleus | ATP -> cAMP + PPi + H+ | cytosol | 4.6.1.1 | dvm:DvMF_1407 or buq:AC233_20065 or cox:E0W60_32295 or ppsc:EHS13_18000 or roo:G5S37_18365 or rec:RHECIAT_CH0002196 or dti:Desti_4098 or fre:Franean1_6440 or sok:D0B54_20820 or oxy:HCG48_15465 or lwl:FHG68_04075 or lst:LSS_17075 or srd:SD10_00200 or lic:LIC_10900 or lfs:HFV01_24045 or len:LEP3755_10520 or lep:Lepto7376_4199 or oac:Oscil6304_5106 or rhz:RHPLAN_22740 or sbf:JCM31447_13950 or sat:SYN_01428 or mart:BTR34_00935 or bok:DM82_134 or hadh:FRZ61_06020 or bxh:BAXH7_02348 or doa:AXF15_00100 or bof:FQV39_14950 or sur:STAUR_4866 or arp:NIES39_E02730 or gor:KTR9_0438 or marb:CJ263_17195 or oni:Osc7112_4429 or oxy:HCG48_24790 or noh:G5V57_28390 or rhl:LPU83_pLPU83d0820 or dar:Daro_1897 or pagh:NIES204_13460 or ter:Tery_3412 or dpr:Despr_0723 or mno:Mnod_2387 or lil:LA_2536 or age:AA314_01536 or micc:AUP74_02959 or cohn:KCTCHS21_20100 or lfi:LFML04_1392 or fri:FraEuI1c_6737 or lkm:EFP84_06165 or dti:Desti_1394 or rga:RGR602_CH00817 or dwd:DSCW_13720 or bop:AXW83_02290 or pser:ABRG53_f005 or dba:Dbac_0632 or aba:Acid345_2395 or lep:Lepto7376_3062 or cap:CLDAP_05270 or lmay:DPV73_12440 or rrs:RoseRS_2694 or mic:Mic7113_3606 or mic:Mic7113_2205 or dsf:UWK_00157 | -
Adenosine 3',5'-Phosphate 5'-Nucleotidohydrolase, Nucleus | H2O + cAMP -> AMP + H+ | cytosol | 3.1.4.17, 3.1.4.53 | ccoh:SAMEA4530647_0482 | -
Guanylate Cyclase, Nucleus | GTP -> cGMP + PPi + H+ | cytosol | 4.6.1.1, 4.6.1.2 | dvm:DvMF_1407 or buq:AC233_20065 or cox:E0W60_32295 or ppsc:EHS13_18000 or roo:G5S37_18365 or rec:RHECIAT_CH0002196 or dti:Desti_4098 or fre:Franean1_6440 or sok:D0B54_20820 or oxy:HCG48_15465 or lwl:FHG68_04075 or lst:LSS_17075 or srd:SD10_00200 or lic:LIC_10900 or lfs:HFV01_24045 or len:LEP3755_10520 or lep:Lepto7376_4199 or oac:Oscil6304_5106 or rhz:RHPLAN_22740 or sbf:JCM31447_13950 or sat:SYN_01428 or mart:BTR34_00935 or bok:DM82_134 or hadh:FRZ61_06020 or bxh:BAXH7_02348 or doa:AXF15_00100 or bof:FQV39_14950 or sur:STAUR_4866 or arp:NIES39_E02730 or gor:KTR9_0438 or marb:CJ263_17195 or oni:Osc7112_4429 or oxy:HCG48_24790 or noh:G5V57_28390 or rhl:LPU83_pLPU83d0820 or dar:Daro_1897 or pagh:NIES204_13460 or ter:Tery_3412 or dpr:Despr_0723 or mno:Mnod_2387 or lil:LA_2536 or age:AA314_01536 or micc:AUP74_02959 or cohn:KCTCHS21_20100 or lfi:LFML04_1392 or fri:FraEuI1c_6737 or lkm:EFP84_06165 or dti:Desti_1394 or rga:RGR602_CH00817 or dwd:DSCW_13720 or bop:AXW83_02290 or pser:ABRG53_f005 or dba:Dbac_0632 or aba:Acid345_2395 or lep:Lepto7376_3062 or cap:CLDAP_05270 or lmay:DPV73_12440 or rrs:RoseRS_2694 or mic:Mic7113_3606 or mic:Mic7113_2205 or dsf:UWK_00157 | -
2',3'-Cyclic GMP 3'-nucleotidohydrolase | 2',3'-Cyclic GMP + H2O <-> Gp + H+ | cytosol | 3.1.4.16 | pmq:PM3016_6481 or toc:Toce_1667 or pdh:B9T62_26490 or paea:R70723_02090 or pcx:LPB68_13065 or paej:H70737_01185 | -
3'-nucleotidase (GMP) | H2O + Gp -> Guanosine + Phosphate | cytosol | 3.1.3.6 | pmq:PM3016_6481 or toc:Toce_1667 or pdh:B9T62_26490 or paea:R70723_02090 or pcx:LPB68_13065 or paej:H70737_01185 | -
Guanosine ribohydrolase | H2O + Guanosine <-> Guanine + beta-D-Ribofuranose | cytosol | 3.2.2.1 | pbk:Back11_02390 or cohn:KCTCHS21_58260 or pmq:PM3016_2131 or cohn:KCTCHS21_58250 | -
Diphosphate 5-Phospho-Alpha-D-Ribosyltransferase | Guanine + PRPP -> PPi + H+ + GMP | cytosol | 2.4.2.22, 2.4.2.7, 2.4.2.8 | tkr:C7K43_03955 or ppsc:EHS13_18770 or cohn:KCTCHS21_20290 or cohn:KCTCHS21_19680 or cohn:KCTCHS21_00740 or syf:Synpcc7942_2454 | -
5'-AMP nucleotidase | H2O + GMP <-> Phosphate + Guanosine | cytosol | 3.1.3.5 | csh:Closa_3590 or clb:Clo1100_0688 or toc:Toce_1667 or ppol:X809_07520 or pdh:B9T62_26490 or paea:R70723_02090 or pcx:LPB68_13065 or nel:NELON_05610 or cohn:KCTCHS21_17930 or bmd:BMD_3979 or bana:BARAN1_0251 or paej:H70737_01185 or ibu:IB211_02953c | -
Guanylate Kinase | ATP + H+ + GMP <-> ADP + GDP | cytosol | 2.7.4.8 | coh:EAV92_22235 or cohn:KCTCHS21_39320 or cohn:KCTCHS21_14000 | -
Purine Nucleoside Phosphorylase | Guanine + Ribose 1-phosphate -> Phosphate + Guanosine | cytosol | 2.4.2.1, 2.4.2.15 | cohn:KCTCHS21_14800 or cohn:KCTCHS21_25230 or apv:Apar_0977 or coh:EAV92_11565 | -
Deoxyguanosine:orthophosphate ribosyltransferase | Guanine + deoxyribose-1-phosphate -> Phosphate + Deoxyguanosine | cytosol | 2.4.2.1, 2.4.2.4 | cohn:KCTCHS21_25230 or apv:Apar_0977 or coh:EAV92_11565 | -
dGTP triphosphohydrolase | H2O + dGTP <-> Deoxyguanosine + H+ + Triphosphate | cytosol | 3.1.5.1 | cohn:KCTCHS21_31370 or pbv:AR543_08205 | -
Inosinase | Inosine + H2O <-> HYXN + beta-D-Ribofuranose | cytosol | 3.2.2.1, 3.2.2.2 | pbk:Back11_02390 or cohn:KCTCHS21_58260 or pmq:PM3016_2131 or cohn:KCTCHS21_58250 | -
Adenine aminohydrolase | H2O + H+ + Adenine <-> NH3 + HYXN | cytosol | 3.5.4.2 | pod:PODO_06630 or acin:CBP34_04590 | -
Inosine:Phosphate Alpha-D-Ribosyltransferase | HYXN + Ribose 1-phosphate -> Phosphate + Inosine | cytosol | 2.4.2.1, 2.4.2.15 | cohn:KCTCHS21_14800 or cohn:KCTCHS21_25230 or apv:Apar_0977 or coh:EAV92_11565 | -
Adenosine Deaminase | H2O + H+ + Adenosine <-> NH3 + Inosine | cytosol | 3.5.4.4 | cohn:KCTCHS21_23990 or bts:Btus_2009 | -
5'-AMP nucleotidase | H2O + IMP <-> Phosphate + Inosine | cytosol | 3.1.3.5, 3.1.3.99 | csh:Closa_3590 or clb:Clo1100_0688 or toc:Toce_1667 or ppol:X809_07520 or pdh:B9T62_26490 or paea:R70723_02090 or pcx:LPB68_13065 or nel:NELON_05610 or cohn:KCTCHS21_17930 or bmd:BMD_3979 or bana:BARAN1_0251 or paej:H70737_01185 or ibu:IB211_02953c | -
Deoxyinosine:orthophosphate ribosyltransferase | HYXN + deoxyribose-1-phosphate -> Phosphate + Deoxyinosine | cytosol | 2.4.2.1, 2.4.2.4 | cohn:KCTCHS21_25230 or apv:Apar_0977 or coh:EAV92_11565 | -
Deoxyadenosine Aminohydrolase | Deoxyadenosine + H2O + H+ <-> Deoxyinosine + NH3 | cytosol | 3.5.4.4 | cohn:KCTCHS21_23990 or bts:Btus_2009 | -
Hypoxanthine Phosphoribosyltransferase | PRPP + HYXN -> PPi + H+ + IMP | cytosol | 2.4.2.8 | cohn:KCTCHS21_00740 | -
ADENYLOSUCCINATE-SYNTHASE-RXN | GTP + L-Aspartate + IMP -> Adenylosuccinate + Phosphate + GDP + 2 H+ | cytosol | 6.3.4.4 | cohn:KCTCHS21_61710 or cohn:KCTCHS21_41770 | -
6-N-(1,2-dicarboxyethyl)AMP AMP-lyase | Adenylosuccinate <-> AMP + Fumarate | cytosol | 4.3.2.2 | cohn:KCTCHS21_51090 | -
6-N-(1,2-Dicarboxyethyl)Amp Amp-Lyase | SAICAR <-> Fumarate + AICAR | cytosol | 4.3.2.2 | cohn:KCTCHS21_51090 | -
10-Formyltetrahydrofolate:5'-phosphoribosyl-5-amino-4- | 10-Formyltetrahydrofolate + AICAR <-> FAICAR + Tetrahydrofolate | cytosol | 2.1.2.3 | cohn:KCTCHS21_51010 | -
Phosphoribosylglycinamide Formyltransferase | 10-Formyltetrahydrofolate + GAR <-> H+ + Tetrahydrofolate + N-Formyl-GAR | cytosol | 2.1.2.2 | cohn:KCTCHS21_51020 or cohn:KCTCHS21_39380 or spha:D3Y57_18380 | -
Phosphoribosylformylglycinamidine Synthase | H2O + ATP + L-Glutamine + N-Formyl-GAR -> 5'-Phosphoribosylformylglycinamidine + ADP + Phosphate + L-Glutamate + H+ | cytosol | 6.3.5.3 | hco:LOKO_01542 or taci:TDSAC_1210 or tnr:Thena_1233 | -
Phosphoribosylformylglycinamidine Cyclo-Ligase | ATP + 5'-Phosphoribosylformylglycinamidine <-> AIR + ADP + Phosphate + H+ | cytosol | 6.3.3.1 | bpro:PMF13cell1_05378 or clt:CM240_2724 or erm:EYR00_11420 or cohn:KCTCHS21_51030 | -
5-Amino-1-(5-Phospho-D-Ribosyl)Imidazole:Carbon-Dioxide Ligase (Adp-Forming) | ATP + H2CO3 + AIR -> 5-phosphoribosyl-5-carboxyaminoimidazole + ADP + Phosphate + 2 H+ | cytosol | 6.3.4.18 | cohn:KCTCHS21_51100 | -
IMP 1,2-hydrolase (decyclizing) | FAICAR -> H2O + IMP | cytosol | 2.1.2.3, 3.5.4.10 | cohn:KCTCHS21_51010 | -
IMP dehydrogenase | H2O + NAD + IMP <-> NADH + H+ + XMP | cytosol | 1.1.1.205 | alq:C7Y71_003420 or atm:ANT_08520 or cohn:KCTCHS21_00930 or kcr:Kcr_1078 or mae:Maeo_1197 or aph:APH_0088 | -
Gmp Synthetase | ATP + NH3 + XMP -> PPi + AMP + 3 H+ + GMP | cytosol | 6.3.4.1, 6.3.5.2 | cohn:KCTCHS21_51130 or chv:CHELV3228_0390 or tit:Thit_1271 or coh:EAV92_23990 | -
GMP synthase | H2O + ATP + L-Glutamine + XMP -> PPi + AMP + L-Glutamate + 3 H+ + GMP | cytosol | 6.3.5.2 | cohn:KCTCHS21_51130 or chv:CHELV3228_0390 or tit:Thit_1271 or coh:EAV92_23990 | -
Xanthosine 5'-Phosphate Phosphohydrolase | H2O + XMP -> Phosphate + Xanthosine | cytosol | 3.1.3.5 | csh:Closa_3590 or clb:Clo1100_0688 or toc:Toce_1667 or ppol:X809_07520 or pdh:B9T62_26490 or paea:R70723_02090 or pcx:LPB68_13065 or nel:NELON_05610 or cohn:KCTCHS21_17930 or bmd:BMD_3979 or bana:BARAN1_0251 or paej:H70737_01185 or ibu:IB211_02953c | -
RXN0-363 | Xanthosine + H2O <-> D-Ribose + XAN | cytosol | 3.2.2.1, 3.2.2.8 | pbk:Back11_02390 or cohn:KCTCHS21_58260 or pmq:PM3016_2131 or cohn:KCTCHS21_58250 | -
Xmp:Pyrophosphate Phosphoribosyltransferase | XAN + PRPP -> PPi + H+ + XMP | cytosol | 2.4.2.22, 2.4.2.8 | tkr:C7K43_03955 or ppsc:EHS13_18770 or cohn:KCTCHS21_20290 or cohn:KCTCHS21_00740 | -
Xanthosine:Orthophosphate Ribosyltransferase | XAN + Ribose 1-phosphate -> Phosphate + Xanthosine | cytosol | 2.4.2.-, 2.4.2.1 | cohn:KCTCHS21_14800 or cohn:KCTCHS21_25230 or apv:Apar_0977 or coh:EAV92_11565 | -
N-Ribosyladenine Ribohydrolase | H2O + Adenosine <-> Adenine + beta-D-Ribofuranose | cytosol | 3.2.2.1, 3.2.2.7 | pbk:Back11_02390 or cohn:KCTCHS21_58260 or pmq:PM3016_2131 or cohn:KCTCHS21_58250 | -
Purine Nucleoside Phosphorylase | Phosphate + Adenosine <-> Adenine + Ribose 1-phosphate | cytosol | 2.4.2.1 | cohn:KCTCHS21_14800 or cohn:KCTCHS21_25230 or apv:Apar_0977 or coh:EAV92_11565 | -
Deoxyadenosine:orthophosphate ribosyltransferase | Adenine + deoxyribose-1-phosphate -> Phosphate + Deoxyadenosine | cytosol | 2.4.2.1 | cohn:KCTCHS21_25230 or apv:Apar_0977 or coh:EAV92_11565 | -
ADENPRIBOSYLTRAN-RXN | PRPP + Adenine -> PPi + AMP + H+ | cytosol | 2.4.2.7, 2.4.2.8 | cohn:KCTCHS21_19680 or cohn:KCTCHS21_00740 or syf:Synpcc7942_2454 | -
2',3'-Cyclic AMP 3'-nucleotidohydrolase | 2',3'-Cyclic AMP + H2O <-> 3'-AMP + H+ | cytosol | 3.1.4.16 | pmq:PM3016_6481 or toc:Toce_1667 or pdh:B9T62_26490 or paea:R70723_02090 or pcx:LPB68_13065 or paej:H70737_01185 | -
3'-Adenosine monophosphate phosphohydrolase | H2O + 3'-AMP -> Adenosine + Phosphate | cytosol | 3.1.3.6 | pmq:PM3016_6481 or toc:Toce_1667 or pdh:B9T62_26490 or paea:R70723_02090 or pcx:LPB68_13065 or paej:H70737_01185 | -
3.6.4.9-RXN | H2O + ATP -> ADP + Phosphate + H+ | cytosol | 3.6.1.15, 3.6.1.3, 3.6.1.5 | cohn:KCTCHS21_32780 or coh:EAV92_14570 or cthd:CDO33_11130 or mhaz:BHR79_08540 or saf:SULAZ_1426 or aaxa:NCTC10138_00241 or ges:VT84_08615 or cohn:KCTCHS21_35660 or gps:C427_1952 | -
XTP pyrophosphohydrolase | XTP + H2O -> XMP + PPi + 2 H+ | cytosol | 3.6.1.-, 3.6.1.19, 3.6.1.66 | cohn:KCTCHS21_18380 or pbq:C3V37_07720 or pgi:PG_1703 or gct:GC56T3_0826 | -
GTP diphosphohydrolase (diphosphate-forming) | H2O + GTP -> GMP + PPi + 2 H+ | cytosol | 3.6.1.19, 3.6.1.8 | cohn:KCTCHS21_18380 or pbq:C3V37_07720 or pgi:PG_1703 or gct:GC56T3_0826 | -
Gtp Diphosphokinase | ATP + GTP <-> AMP + Guanosine 5'-triphosphate,3'-diphosphate + 2 H+ | cytosol | 2.7.6.5 | cohn:KCTCHS21_38540 or cohn:KCTCHS21_20160 or cohn:KCTCHS21_19690 | -
Guanosine-5'-Triphosphate,3'-Diphosphate Pyrophosphatase | H2O + Guanosine 5'-triphosphate,3'-diphosphate -> Guanosine 3',5'-bis(diphosphate) + Phosphate + H+ | cytosol | 3.6.1.11, 3.6.1.40 | cohn:KCTCHS21_43820 or tav:G4V39_10830 | -
Guanosine-3',5'-bis(diphosphate) 3'-pyrophosphohydrolase | H2O + Guanosine 3',5'-bis(diphosphate) -> PPi + GDP | cytosol | 3.1.7.2 | cohn:KCTCHS21_19690 | -
Sulfate Adenylyltransferase | APS + PPi -> Sulfate + ATP | cytosol | 2.7.7.4 | cohn:KCTCHS21_53980 or mtea:DK419_27425 or met:M446_5479 or bic:LMTR13_03575 or rpc:RPC_4017 or nio:NITINOP_1277 or sno:Snov_3279 or pmob:HG718_01310 or maqu:Maq22A_c18930 or boi:BLM15_06860 or xau:Xaut_1400 | -
Adenylylsulfate Kinase | ATP + APS <-> 3-phosphoadenylylsulfate + ADP + H+ | cytosol | 2.7.1.25 | geb:GM18_0968 or bic:LMTR13_03575 or rpc:RPC_4017 or nio:NITINOP_1277 or sno:Snov_3279 or pmob:HG718_01310 or boi:BLM15_06860 or xau:Xaut_1400 | -
5'-Nucleotidase | H2O + AMP -> Phosphate + Adenosine | cytosol | 3.1.3.5 | csh:Closa_3590 or clb:Clo1100_0688 or toc:Toce_1667 or ppol:X809_07520 or pdh:B9T62_26490 or paea:R70723_02090 or pcx:LPB68_13065 or nel:NELON_05610 or cohn:KCTCHS21_17930 or bmd:BMD_3979 or bana:BARAN1_0251 or paej:H70737_01185 or ibu:IB211_02953c | -
2'-Deoxyadenosine 5'-monophosphate phosphohydrolase | dAMP + H2O -> Phosphate + Deoxyadenosine | cytosol | 3.1.3.5 | csh:Closa_3590 or clb:Clo1100_0688 or toc:Toce_1667 or cohn:KCTCHS21_43760 or ppol:X809_07520 or vrm:44547418_00296 or pdh:B9T62_26490 or paea:R70723_02090 or pcx:LPB68_13065 or nel:NELON_05610 or cohn:KCTCHS21_17930 or bmd:BMD_3979 or bana:BARAN1_0251 or paej:H70737_01185 or ibu:IB211_02953c | -
5-carboxyamino-1-(5-phospho-D-ribosyl)imidazole carboxymutase | 5'-Phosphoribosyl-4-carboxy-5-aminoimidazole -> 5-phosphoribosyl-5-carboxyaminoimidazole + H+ | cytosol | 5.4.99.18 | cohn:KCTCHS21_51110 or tce:A3L02_01420 | -
Bis(5'-Adenosyl)-Triphosphatase | ApppA + H2O -> ADP + AMP + H+ | cytosol | 3.6.1.29 | kdi:Krodi_0287 | -
2'-Deoxyguanosine 5'-diphosphate:oxidized-thioredoxin | GDP + trdrd <-> H2O + dGDP + trdox | cytosol | 1.17.4.1 | cohn:KCTCHS21_17170 or cohn:KCTCHS21_17160 or pzi:CWO85_01355 or cohn:KCTCHS21_23170 | -
Dgmp Phosphotransferase | ATP + H+ + dGMP <-> ADP + dGDP | cytosol | 2.7.4.12, 2.7.4.8 | coh:EAV92_22235 or cohn:KCTCHS21_39320 or cohn:KCTCHS21_14000 | -
dATP:pyruvate O2-phosphotransferase | Phosphoenolpyruvate + H+ + dGDP <-> Pyruvate + dGTP | cytosol | 2.7.1.40 | mlp:MLM_2537 or cohn:KCTCHS21_43860 | -
GTP:pyruvate 2-O-phosphotransferase | GDP + Phosphoenolpyruvate + H+ <-> Pyruvate + GTP | cytosol | 2.7.1.40 | mlp:MLM_2537 or cohn:KCTCHS21_43860 | -
dATP:pyruvate 2-O-phosphotransferase | Phosphoenolpyruvate + H+ + dADP <-> Pyruvate + dATP | cytosol | 2.7.1.40 | mlp:MLM_2537 or cohn:KCTCHS21_43860 | -
Dadp Phosphotransferase | ATP + dADP <-> ADP + dATP | cytosol | 2.7.4.6 | tco:Theco_3204 or cohn:KCTCHS21_25990 | -
2'-Deoxyguanosine 5'-triphosphate diphosphohydrolase | dGTP + H2O -> dGMP + PPi + 2 H+ | cytosol | 3.6.1.-, 3.6.1.19 | cohn:KCTCHS21_18380 or pbq:C3V37_07720 or pgi:PG_1703 or gct:GC56T3_0826 | -
2'-Deoxyguanosine 5'-monophosphate phosphohydrolase | H2O + dGMP -> Deoxyguanosine + Phosphate | cytosol | 3.1.3.5 | csh:Closa_3590 or clb:Clo1100_0688 or toc:Toce_1667 or cohn:KCTCHS21_43760 or ppol:X809_07520 or vrm:44547418_00296 or pdh:B9T62_26490 or paea:R70723_02090 or pcx:LPB68_13065 or nel:NELON_05610 or cohn:KCTCHS21_17930 or bmd:BMD_3979 or bana:BARAN1_0251 or paej:H70737_01185 or ibu:IB211_02953c | -
Dgdp Phosphotransferase | ATP + dGDP <-> ADP + dGTP | cytosol | 2.7.4.6 | tco:Theco_3204 or cohn:KCTCHS21_25990 | -
2'-Deoxyadenosine 5'-diphosphate:oxidized-thioredoxin | ADP + trdrd <-> H2O + dADP + trdox | cytosol | 1.17.4.1 | cohn:KCTCHS21_17170 or cohn:KCTCHS21_17160 or pzi:CWO85_01355 or cohn:KCTCHS21_23170 | -
Atp:Damp Phosphotransferase | ATP + H+ + dAMP <-> ADP + dADP | cytosol | 2.7.4.11, 2.7.4.3 | coh:EAV92_16540 | -
Phosphoribosylaminoimidazole-Succinocarboxamide Synthetase | ATP + L-Aspartate + 5'-Phosphoribosyl-4-carboxy-5-aminoimidazole -> ADP + Phosphate + 2 H+ + SAICAR | cytosol | 6.3.2.6 | mik:FOE78_19025 or cohn:KCTCHS21_51080 | -
Adp-Ribose Pyrophosphatase | ADPribose + H2O -> AMP + 2 H+ + ribose-5-phosphate | cytosol | 3.6.1.-, 3.6.1.13, 3.6.1.21 | ret:RHE_CH01485 or ape:APE_2080.1 or smr:Smar_1181 or cohn:KCTCHS21_25100 | -
Adenylokinase | ATP + AMP + H+ <-> 2 ADP | cytosol | 2.7.4.3 | coh:EAV92_16540 | -
1-(5'-Phosphoribosyl)-5-Amino-4-Imidazolecarboxamide:Pyrophosphate Phosphoribosyltransferase | 5-Amino-4-imidazolecarboxyamide + PRPP -> AICAR + PPi + H+ | cytosol | 2.4.2.7 | cohn:KCTCHS21_19680 or syf:Synpcc7942_2454 | -
ATP:IDP phosphotransferase | ATP + IDP <-> ADP + ITP | cytosol | 2.7.4.6 | tco:Theco_3204 or cohn:KCTCHS21_25990 | -
Inosine 5'-triphosphate pyrophosphohydrolase | ITP + H2O -> IMP + PPi + 2 H+ | cytosol | 3.6.1.-, 3.6.1.19, 3.6.1.8 | cohn:KCTCHS21_18380 or pbq:C3V37_07720 or pgi:PG_1703 or gct:GC56T3_0826 | -
ATP:ADP phosphatransferase | -> | several | - | tco:Theco_3204 or cohn:KCTCHS21_25990 | - Closed in the default model.
Gdp Phosphotransferase | ATP + GDP <-> ADP + GTP | cytosol | 2.7.4.6 | tco:Theco_3204 or cohn:KCTCHS21_25990 | -
Atp:Didp Phosphotransferase | dIDP + ATP <-> dITP + ADP | cytosol | 2.7.4.6 | tco:Theco_3204 or cohn:KCTCHS21_25990 | -
2'-Deoxyinosine-5'-triphosphate pyrophosphohydrolase | dITP + H2O -> dIMP + PPi + 2 H+ | cytosol | 3.6.1.-, 3.6.1.19 | cohn:KCTCHS21_18380 or pbq:C3V37_07720 or pgi:PG_1703 or gct:GC56T3_0826 | -
ATP Pyrophosphatase | H2O + ATP -> PPi + AMP + 2 H+ | cytosol | 3.6.1.8 | nah:F5544_28270 | -
APS:ATP adenylyltransferase | ATP + APS -> Sulfate + H+ + AppppA | cytosol | 2.7.7.53 | mets:DK389_12320 | -
Bis(5'-Nucleosyl)-Tetraphosphatase (Symmetrical) | AppppA + H2O <-> 2 ADP | cytosol | 3.6.1.41 | vnl:D3H41_01665 | -
P1,P4-Bis(5'-Adenosyl)-Tetraphosphate Adenylohydrolase | H2O + AppppA <-> ATP + AMP + H+ | cytosol | 3.6.1.17, 3.6.1.61 | tco:Theco_2395 | -
ADP:ATP adenylyltransferase | ATP + ADP -> Phosphate + H+ + AppppA | cytosol | 2.7.7.53 | mets:DK389_12320 | -
Allantoinase | (S)-(+)-allantoin + H2O -> Allantoate + H+ | cytosol | 3.5.2.5 | paef:R50345_07080 | -
Allantoin Synthetase | 5-Hydroxy-2-oxo-4-ureido-2,5-dihydro-1H-imidazole-5-carboxylate + H+ -> CO2 + Allantoin | cytosol | 4.1.1.- | pbj:VN24_14765 | -
(S)(+)-Allantoin racemase | Allantoin <-> (R)-Allantoin | cytosol | 5.1.99.3 | gta:BCM27_06610 | -
Glutamine Ribosylpyrophosphate 5-Phosphate Amidotransferase | H2O + L-Glutamine + PRPP -> PPi + L-Glutamate + H+ + 5-Phosphoribosylamine | cytosol | 2.4.2.14 | cohn:KCTCHS21_51040 | -
Phosphoribosylglycinamide Synthetase | 5-Phosphoribosylamine + ATP + Glycine -> ADP + Phosphate + H+ + GAR | cytosol | 6.3.4.13 | cohn:KCTCHS21_51000 | -
Urate,Nadh:Oxygen Oxidoreductase (5-Hydroxyisourate Forming) | Urate + NADH + O2 + H+ -> 5-Hydroxyisourate + H2O + NAD | cytosol | 1.14.13.113 | kgy:EHF36_08190 | -

Genes: dvm:DvMF_1407, buq:AC233_20065, cox:E0W60_32295, ppsc:EHS13_18000, roo:G5S37_18365, rec:RHECIAT_CH0002196, dti:Desti_4098, fre:Franean1_6440, sok:D0B54_20820, oxy:HCG48_15465, lwl:FHG68_04075, lst:LSS_17075, srd:SD10_00200, lic:LIC_10900, lfs:HFV01_24045, len:LEP3755_10520, lep:Lepto7376_4199, oac:Oscil6304_5106, rhz:RHPLAN_22740, sbf:JCM31447_13950, sat:SYN_01428, mart:BTR34_00935, bok:DM82_134, hadh:FRZ61_06020, bxh:BAXH7_02348, doa:AXF15_00100, bof:FQV39_14950, sur:STAUR_4866, arp:NIES39_E02730, gor:KTR9_0438, marb:CJ263_17195, oni:Osc7112_4429, oxy:HCG48_24790, noh:G5V57_28390, rhl:LPU83_pLPU83d0820, dar:Daro_1897, pagh:NIES204_13460, ter:Tery_3412, dpr:Despr_0723, mno:Mnod_2387, lil:LA_2536, age:AA314_01536, micc:AUP74_02959, cohn:KCTCHS21_20100, lfi:LFML04_1392, fri:FraEuI1c_6737, lkm:EFP84_06165, dti:Desti_1394, rga:RGR602_CH00817, dwd:DSCW_13720, bop:AXW83_02290, pser:ABRG53_f005, dba:Dbac_0632, aba:Acid345_2395, lep:Lepto7376_3062, cap:CLDAP_05270, lmay:DPV73_12440, rrs:RoseRS_2694, mic:Mic7113_3606, mic:Mic7113_2205, dsf:UWK_00157, pmq:PM3016_6481, toc:Toce_1667, pdh:B9T62_26490, paea:R70723_02090, pcx:LPB68_13065, paej:H70737_01185, cohn:KCTCHS21_51020, cohn:KCTCHS21_39380, spha:D3Y57_18380, cohn:KCTCHS21_32780, coh:EAV92_14570, cthd:CDO33_11130, mhaz:BHR79_08540, saf:SULAZ_1426, aaxa:NCTC10138_00241, ges:VT84_08615, cohn:KCTCHS21_35660, gps:C427_1952, cohn:KCTCHS21_18380, pbq:C3V37_07720, pgi:PG_1703, gct:GC56T3_0826, cohn:KCTCHS21_38540, cohn:KCTCHS21_20160, cohn:KCTCHS21_19690, hco:LOKO_01542, taci:TDSAC_1210, tnr:Thena_1233, tkr:C7K43_03955, ppsc:EHS13_18770, cohn:KCTCHS21_20290, cohn:KCTCHS21_00740, cohn:KCTCHS21_19680, syf:Synpcc7942_2454, pbk:Back11_02390, cohn:KCTCHS21_58260, pmq:PM3016_2131, cohn:KCTCHS21_58250, cohn:KCTCHS21_53980, mtea:DK419_27425, met:M446_5479, bic:LMTR13_03575, rpc:RPC_4017, nio:NITINOP_1277, sno:Snov_3279, pmob:HG718_01310, maqu:Maq22A_c18930, boi:BLM15_06860, xau:Xaut_1400, pod:PODO_06630, acin:CBP34_04590, geb:GM18_0968, cohn:KCTCHS21_23990, bts:Btus_2009, cohn:KCTCHS21_51130, chv:CHELV3228_0390, tit:Thit_1271, coh:EAV92_23990, csh:Closa_3590, clb:Clo1100_0688, ppol:X809_07520, nel:NELON_05610, cohn:KCTCHS21_17930, bmd:BMD_3979, bana:BARAN1_0251, ibu:IB211_02953c, cohn:KCTCHS21_43760, vrm:44547418_00296, vnl:D3H41_01665, cohn:KCTCHS21_61710, cohn:KCTCHS21_41770, cohn:KCTCHS21_14800, cohn:KCTCHS21_25230, apv:Apar_0977, coh:EAV92_11565, alq:C7Y71_003420, atm:ANT_08520, cohn:KCTCHS21_00930, kcr:Kcr_1078, mae:Maeo_1197, aph:APH_0088, cohn:KCTCHS21_51090, cohn:KCTCHS21_51110, tce:A3L02_01420, cohn:KCTCHS21_31370, pbv:AR543_08205, kdi:Krodi_0287, ccoh:SAMEA4530647_0482, cohn:KCTCHS21_17170, cohn:KCTCHS21_17160, pzi:CWO85_01355, cohn:KCTCHS21_23170, gta:BCM27_06610, cohn:KCTCHS21_51000, mik:FOE78_19025, cohn:KCTCHS21_51080, cohn:KCTCHS21_43820, tav:G4V39_10830, ret:RHE_CH01485, ape:APE_2080.1, smr:Smar_1181, cohn:KCTCHS21_25100, coh:EAV92_16540, bpro:PMF13cell1_05378, clt:CM240_2724, erm:EYR00_11420, cohn:KCTCHS21_51030, cohn:KCTCHS21_51010, coh:EAV92_22235, cohn:KCTCHS21_39320, cohn:KCTCHS21_14000, mlp:MLM_2537, cohn:KCTCHS21_43860, tco:Theco_3204, cohn:KCTCHS21_25990, nah:F5544_28270, mets:DK389_12320, paef:R50345_07080, pbj:VN24_14765, cohn:KCTCHS21_51040, tco:Theco_2395, cohn:KCTCHS21_51100, kgy:EHF36_08190